Organism: Sinocyclocheilus rhinocerous. Proteins placed by automatic annotation (unreviewed entries).

Sub-pathway: D-glyceraldehyde 3-phosphate and acetaldehyde from 2-deoxy-alpha-D-ribose 1-phosphate
Step 2 of 2: deoxyribose-phosphate aldolase (EC 4.1.2.4). Genes: LOC107725660 (A0A673H6D7), helb (A0A673L5Q9)
  2-deoxy-D-ribose 5-phosphate = D-glyceraldehyde 3-phosphate + acetaldehyde [RHEA:12821]

Pathway: 2-deoxy-D-ribose 1-phosphate degradation (carbohydrate degradation) in Sinocyclocheilus rhinocerous.
